Glycolysis in Marinobacter adhaerens HP15

Class: Carbohydrate degradation. Proteins placed by automatic annotation (unreviewed entries).

Sub-pathway: D-glyceraldehyde 3-phosphate and glycerone phosphate from D-glucose
Step 2 of 4: glucose-6-phosphate isomerase (EC 5.3.1.9). Genes: pgi (HP15_322, E4PL44)
  alpha-D-glucose 6-phosphate = beta-D-fructose 6-phosphate [RHEA:11816]
Step 3 of 4: diphosphate--fructose-6-phosphate 1-phosphotransferase (EC 2.7.1.90). Genes: pfp (HP15_615, E4PP67)
  beta-D-fructose 6-phosphate + diphosphate = beta-D-fructose 1,6-bisphosphate + phosphate + H(+) [RHEA:13613]
Step 4 of 4: fructose-bisphosphate aldolase (EC 4.1.2.13). Genes: aldOB (HP15_1400, E4PJH8), HP15_2910 (E4PMG2)
  beta-D-fructose 1,6-bisphosphate = D-glyceraldehyde 3-phosphate + dihydroxyacetone phosphate [RHEA:14729]

Sub-pathway: D-glyceraldehyde 3-phosphate from glycerone phosphate
Step 1 of 1: triose-phosphate isomerase (EC 5.3.1.1). Genes: tpiA (HP15_2155, E4PF39), tpiA (HP15_3071, E4PP05)
  D-glyceraldehyde 3-phosphate = dihydroxyacetone phosphate [RHEA:18585]

Sub-pathway: pyruvate from D-glyceraldehyde 3-phosphate
Step 2 of 5: phosphoglycerate kinase (EC 2.7.2.3). Genes: pgk (HP15_2911, E4PMG3)
  (2R)-3-phosphoglycerate + ATP = (2R)-3-phospho-glyceroyl phosphate + ADP [RHEA:14801]
Step 3 of 5: phosphoglycerate mutase (2,3-diphosphoglycerate-dependent) (EC 5.4.2.11); phosphoglycerate mutase (2,3-diphosphoglycerate-independent) (EC 5.4.2.12). Genes: gpmI (HP15_3005, E4PNT9)
  (2R)-2-phosphoglycerate = (2R)-3-phosphoglycerate [RHEA:15901]
Step 4 of 5: phosphopyruvate hydratase (EC 4.2.1.11). Genes: eno (HP15_2156, E4PF40), eno (HP15_1274, E4PIG3)
  (2R)-2-phosphoglycerate = phosphoenolpyruvate + H2O [RHEA:10164]
Step 5 of 5: pyruvate kinase (EC 2.7.1.40). Genes: pykA (HP15_2176, E4PF60)
  pyruvate + ATP = phosphoenolpyruvate + ADP + H(+) [RHEA:18157]
